Gut microbiome atlas model msp_0358: Pentose phosphate pathway
Organism: unclassified Anaerobutyricum (metagenomic species pangenome msp_0358)
9 reactions.
The model file names no subsystems; reactions are grouped by the subsystem or pathway that their identifiers have in BiGG, VMH, KEGG or MetaCyc, so a group may be only a fragment of its pathway.

1. D-Ribose 1,5-phosphomutase, EC 5.4.2.2, 5.4.2.7
   Ribose 1-phosphate <=> ribose-5-phosphate  (cytosol)

2. ATP:D-ribose-5-phosphate pyrophosphotransferase, EC 2.7.6.1
   ATP + ribose-5-phosphate => AMP + PRPP  (cytosol)

3. D-Ribose-5-phosphate ketol-isomerase, EC 5.3.1.6
   ribose-5-phosphate <=> D-Ribulose5-phosphate  (cytosol)

4. D-Ribulose-5-phosphate 3-epimerase, EC 5.1.3.1
   D-Ribulose5-phosphate <=> D-Xylulose5-phosphate  (cytosol)

5. 2-Deoxy-D-ribose-5-phosphate acetaldehyde-lyase, EC 4.1.2.4
   deoxyribose-5-phosphate <=> Acetaldehyde + Glyceraldehyde3-phosphate  (cytosol)

6. Sedoheptulose-7-phosphate:D-glyceraldehyde-3-phosphate, EC 2.2.1.1
   Glyceraldehyde3-phosphate + Sedoheptulose7-phosphate => ribose-5-phosphate + D-Xylulose5-phosphate  (cytosol)

7. Sedoheptulose-7-phosphate:D-glyceraldehyde-3-phosphate, EC 2.2.1.2
   Glyceraldehyde3-phosphate + Sedoheptulose7-phosphate <=> D-fructose-6-phosphate + D-Erythrose4-phosphate  (cytosol)

8. ATP:D-Gluconate 6-phosphotransferase, EC 2.7.1.12
   ATP + GLCN => ADP + 6-Phospho-D-gluconate  (cytosol)

9. glycerate kinase, EC 2.7.1.31
   ATP + Glycerate => ADP + 2-Phospho-D-glycerate  (cytosol)